Organism: Paenibacillus lautus. Proteins placed by automatic annotation (unreviewed entries).

Member: mannonate dehydratase (EC 4.2.1.8). Genes: uxuA (D5F53_31285, A0A385TYB6)
  D-mannonate = 2-dehydro-3-deoxy-D-gluconate + H2O [RHEA:20097]
Member: glucuronate isomerase (EC 5.3.1.12). Genes: uxaC (D5F53_09635, A0A385TLN9), uxaC (D5F53_31295, A0A385TX73)
  aldehydo-D-galacturonate = keto-D-tagaturonate [RHEA:27702]
  D-glucuronate = D-fructuronate [RHEA:13049]

Pathway: pentose and glucuronate interconversion (carbohydrate metabolism) in Paenibacillus lautus.
